Organism: Marinobacter flavimaris. Proteins placed by automatic annotation (unreviewed entries).

Other members. Genes: lspA (DXI23_17285, A0A3D8GZA9), lspA (DXI23_00005, A0A3D8H727)

Pathway: lipoprotein biosynthesis (signal peptide cleavage) (protein modification) in Marinobacter flavimaris.
